Clusters of the STRING functional association network
Organism: Fusobacterium animalis

Mixed, incl. Deoxyribonucleotide biosynthetic process, and Region found in RelA / SpoT proteins: nrdA, ALF16842.1, ALF16843.1, nrdB, ALF16844.1, ALF16845.1, relA, ALF17184.1, ALF17225.1, fprA, nrdD, nrdG, tmk, dut, ALF17909.1, ALF17910.1, ALF17911.1, ALF17914.1, ALF17915.1, ALF18626.1, dctD, ALF18628.1, ALF18630.1
Mixed, incl. Deoxyribonucleotide biosynthetic process, and Region found in RelA / SpoT proteins: nrdA, ALF16842.1, ALF16843.1, nrdB, ALF16844.1, ALF16845.1, relA, ALF17225.1, nrdD, nrdG, tmk, dut, ALF17909.1, ALF17910.1, ALF17911.1, ALF17914.1, ALF17915.1, dctD
Oxidoreductase activity, acting on CH or CH2 groups, disulfide as acceptor, and Region found in RelA / SpoT proteins: nrdA, ALF16842.1, ALF16843.1, nrdB, ALF16844.1, ALF16845.1, relA, nrdD, nrdG, ALF17909.1
Ribonucleoside-diphosphate reductase complex, and Glutathione oxidoreductase activity: nrdA, ALF16842.1, ALF16843.1, nrdB, ALF16844.1
Mixed, incl. Rubredoxin-oxygen oxidoreductase, and Cyclic nucleotide-monophosphate binding domain: ALF17184.1, fprA, ALF18626.1, ALF18628.1, ALF18630.1
Mostly uncharacterized, incl. DJ-1/PfpI, and L-lysine transport: ALF17673.1, ALF17674.1, rsbU, ALF17677.1, cdr, ALF17679.1, ALF17680.1, ALF17681.1, ALF17682.1, ALF17683.1, ALF18592.1, ALF18593.1, ALF18594.1, rpiB, slyD, ALF18597.1, ALF18598.1, ALF18600.1, ALF18601.1, ALF18602.1, ALF18723.1, ALF18724.1, ALF18725.1, miaA, cgtA
Mixed, incl. L-lysine transport, and Positive regulation of RNA metabolic process: ALF17673.1, ALF17674.1, rsbU, ALF17677.1, cdr, ALF17680.1, ALF17681.1, ALF17682.1, ALF17683.1, ALF18723.1, ALF18724.1, ALF18725.1, miaA, cgtA
Mixed, incl. L-lysine transport, and Peptidyl-glutamine methylation: ALF17673.1, ALF17674.1, ALF17677.1, cdr, ALF17680.1, ALF17681.1, ALF17682.1, ALF17683.1
Mixed, incl. GAF-like domain superfamily, and OBG-type guanine nucleotide-binding (G) domain: rsbU, ALF18723.1, ALF18724.1, ALF18725.1, miaA, cgtA
Mixed, incl. DJ-1/PfpI, and Nitroreductase: ALF17679.1, ALF18592.1, ALF18593.1, ALF18594.1, rpiB, slyD, ALF18597.1, ALF18598.1, ALF18600.1, ALF18601.1, ALF18602.1
Mixed, incl. NADPH regeneration, and Nucleotide diphosphatase activity: ALF18592.1, ALF18593.1, ALF18594.1, rpiB, slyD
Mixed, incl. Ferrous iron transporter FeoA domain, and Iron transport: ALF18205.1, feoA, feoB, norM2, ALF18210.1, hflX, ALF18213.1
ATPase-coupled ion transmembrane transporter activity, and Transsulfuration: ALF16840.1, ppaC, ntpD, ntpB, ntpA, ntpG, ntpC, ntpE, ntpK, ntpI, ntpG2, ALF18822.1, ALF18823.1, ALF18824.1, ALF18825.1, ALF18826.1
ATPase-coupled ion transmembrane transporter activity: ntpD, ntpB, ntpA, ntpG, ntpC, ntpE, ntpK, ntpI
Transsulfuration, and Helix_turn_helix, mercury resistance: ALF18822.1, ALF18823.1, ALF18824.1, ALF18825.1, ALF18826.1
Mixed, incl. Glycerophospholipid metabolism, and Cupin 2, conserved barrel: ALF17380.1, ALF17381.1, ALF17382.1, ALF17383.1, ALF17384.1, ALF17385.1, psd, dtd, ALF17389.1, ALF17390.1, ALF17523.1, ALF17524.1, ALF17525.1, ALF17526.1, ALF18880.1, ALF17773.1, pssA, ALF17886.1, ALF17887.1, ALF17912.1, ALF18249.1, ALF18251.1, ALF18253.1, ALF18255.1, ALF18256.1, ALF18257.1, pgsA, ALF18734.1, ALF18735.1, pgpA, ALF18738.1, ALF18739.1, ALF18740.1, ALF18741.1, ALF18742.1, ALF18743.1, gpxA, ALF18919.1, opuCA, proWX, ALF18746.1
Mixed, incl. Glycerophospholipid metabolism, and Lipase activity: ALF17380.1, ALF17381.1, ALF17382.1, ALF17383.1, ALF17384.1, ALF17385.1, psd, dtd, ALF17389.1, ALF17390.1, ALF17523.1, ALF17524.1, ALF17525.1, ALF17526.1, ALF18880.1, pssA, ALF17886.1, ALF17887.1, ALF17912.1, ALF18249.1, ALF18251.1, ALF18253.1, ALF18255.1, ALF18256.1, ALF18257.1, pgsA, pgpA
Mixed, incl. Glycerophospholipid metabolism, and Lipase activity: ALF17380.1, ALF17381.1, ALF17382.1, ALF17383.1, ALF17384.1, ALF17385.1, psd, dtd, ALF17389.1, ALF17390.1, ALF17523.1, ALF17524.1, ALF17525.1, ALF17526.1, ALF18880.1, pssA, ALF17912.1, pgsA, pgpA
Glycerophospholipid metabolism, and Lipase activity: psd, ALF17523.1, ALF17524.1, ALF17525.1, ALF17526.1, ALF18880.1, pssA, ALF17912.1, pgsA, pgpA
Glycerophospholipid metabolism: psd, pssA, ALF17912.1, pgsA, pgpA
Large ribosomal subunit, and Zinc-binding ribosomal protein: rplL, rplK, rpmG, argB, rpmF, ppa, rpmI, rpmJ, rpmA, dapF2, rplI, rpsR
Mixed, incl. Lipase activity, and Cytidylyltransferase family: ALF17523.1, ALF17524.1, ALF17525.1, ALF17526.1, ALF18880.1
Mixed, incl. Na+-H+ antiporter family, and RNA (guanine-N7)-methylation: ALF17380.1, ALF17381.1, ALF17382.1, ALF17383.1, ALF17384.1, ALF17385.1
Cytosolic large ribosomal subunit, and Small ribosomal subunit rRNA binding: argB, rpmA, dapF2, rplI, rpsR
Mixed, incl. Enzyme inhibitor activity, and Dephosphorylation: ALF17887.1, ALF18249.1, ALF18251.1, ALF18253.1, ALF18255.1, ALF18256.1, ALF18257.1
Mostly uncharacterized, incl. Peroxidase, and DhaL domain: ALF17773.1, ALF18734.1, ALF18735.1, ALF18738.1, ALF18739.1, ALF18740.1, ALF18741.1, ALF18742.1, ALF18743.1, gpxA, ALF18919.1, opuCA, proWX, ALF18746.1
Mixed, incl. Peroxidase, and MarR-type HTH domain: ALF17773.1, gpxA, ALF18919.1, opuCA, proWX, ALF18746.1
Mixed, incl. DhaL domain, and Peptidase U32: ALF18734.1, ALF18735.1, ALF18738.1, ALF18739.1, ALF18740.1
Mixed, incl. Outer membrane, and TPR repeat: ALF16700.1, ALF16814.1, ALF16909.1, ALF16910.1, ALF16911.1, ALF16923.1, ALF16924.1, ALF16938.1, ALF17055.1, ALF17086.1, ALF17096.1, ALF17128.1, ALF17129.1, ALF17232.1, cheV, ALF17311.1, ALF18868.1, ALF17312.1, res, ALF17377.1, ALF17379.1, ALF17491.1, oppA3, tolQ, exbD, tonB, ALF17501.1, ALF17516.1, ALF17517.1, ALF18879.1, ALF17640.1, ALF17697.1, ALF17772.1, ALF17787.1, ALF17814.1, ALF17830.1, ALF17831.1, ALF17854.1, cbiK2, ALF17921.1, ALF18009.1, ALF18065.1, ALF18092.1, ALF18093.1, ALF18111.1, ALF18189.1, ALF18273.1, melB, ALF18457.1, ALF18464.1, cydD, ALF18510.1, ALF18511.1, ALF18512.1, ALF18539.1, ALF18625.1, ALF18771.1, ALF18776.1, dapF
Mixed, incl. Outer membrane, and TPR repeat: ALF16700.1, ALF16814.1, ALF16923.1, ALF16924.1, ALF16938.1, ALF17055.1, ALF17086.1, ALF17096.1, ALF17128.1, ALF17129.1, ALF17232.1, cheV, ALF17311.1, ALF18868.1, ALF17312.1, res, ALF17377.1, ALF17379.1, ALF17491.1, ALF17516.1, ALF17517.1, ALF18879.1, ALF17640.1, ALF17697.1, ALF17772.1, ALF17787.1, ALF17814.1, ALF17830.1, ALF17831.1, ALF17854.1, cbiK2, ALF17921.1, ALF18009.1, ALF18065.1, ALF18092.1, ALF18093.1, ALF18111.1, ALF18189.1, ALF18273.1, melB, ALF18457.1, ALF18464.1, ALF18539.1, ALF18625.1, ALF18771.1, dapF
Mostly uncharacterized, incl. Autotransporter beta-domain, and YadA head domain repeat (2 copies): ALF17086.1, ALF17128.1, ALF17129.1, ALF17232.1, cheV, ALF17311.1, ALF18868.1, ALF17312.1, res, ALF17640.1, ALF17772.1, ALF17814.1, ALF17854.1, cbiK2, ALF17921.1, ALF18009.1, ALF18092.1, ALF18093.1, ALF18111.1, ALF18189.1, ALF18273.1, ALF18457.1, ALF18464.1, ALF18625.1, ALF18771.1, dapF
Mixed, incl. Autotransporter beta-domain, and YadA head domain repeat (2 copies): ALF17086.1, ALF17128.1, ALF17129.1, ALF17232.1, ALF17640.1, ALF17772.1, ALF17814.1, ALF17854.1, cbiK2, ALF17921.1, ALF18009.1, ALF18092.1, ALF18093.1, ALF18111.1, ALF18189.1, ALF18273.1, ALF18457.1, ALF18464.1, ALF18625.1, ALF18771.1, dapF
Mixed, incl. Autotransporter beta-domain, and Methyltransferase type 11: ALF17086.1, ALF17129.1, ALF17232.1, ALF17640.1, ALF17772.1, ALF17814.1, ALF17921.1, ALF18009.1, ALF18092.1, ALF18093.1, ALF18111.1, ALF18273.1, ALF18457.1, ALF18464.1, ALF18625.1
Mixed, incl. Autotransporter beta-domain, and Methyltransferase type 11: ALF17086.1, ALF17129.1, ALF17232.1, ALF17640.1, ALF17814.1, ALF18111.1, ALF18273.1, ALF18457.1, ALF18464.1, ALF18625.1
Pectin lyase fold/virulence factor, and Haemolysin activator HlyB, C-terminal: ALF17129.1, ALF17232.1, ALF17640.1, ALF18273.1, ALF18625.1
Mixed, incl. Fido-like domain superfamily, and Cell wall: cheV, ALF17311.1, ALF18868.1, ALF17312.1, res
Mixed, incl. TPR repeat, and Acetyltransferase (GNAT) domain: ALF16700.1, ALF16814.1, ALF16923.1, ALF16924.1, ALF16938.1, ALF17055.1, ALF17096.1, ALF17377.1, ALF17379.1, ALF17491.1, ALF17697.1, ALF17787.1, ALF17830.1, ALF17831.1, ALF18065.1, melB, ALF18539.1
Mixed, incl. TPR repeat, and Acetyltransferase (GNAT) domain: ALF16700.1, ALF16814.1, ALF16923.1, ALF16924.1, ALF17096.1, ALF17377.1, ALF17379.1, ALF17491.1, ALF17697.1, ALF17787.1, ALF18065.1, ALF18539.1
TPR repeat, and Secondary metabolic process: ALF16814.1, ALF17096.1, ALF17697.1, ALF17787.1, ALF18065.1, ALF18539.1
Mixed, incl. TonB, C-terminal, and DDE transposase sub-family: oppA3, tolQ, exbD, tonB, ALF17501.1
